Organism: Colletotrichum orbiculare MAFF 240422. Proteins placed by automatic annotation (unreviewed entries).

Sub-pathway: alpha-D-mannose 1-phosphate from D-fructose 6-phosphate
Step 1 of 2: mannose-6-phosphate isomerase (EC 5.3.1.8). Genes: PMI40 (Cob_v007099, N4UY21), pmi1 (Cob_v011224, N4VMI2)
  D-mannose 6-phosphate = D-fructose 6-phosphate [RHEA:12356]
Step 2 of 2: phosphomannomutase (EC 5.4.2.8). Genes: pmm1 (Cob_v009366, N4VN44)
  alpha-D-mannose 1-phosphate = D-mannose 6-phosphate [RHEA:11140]

Sub-pathway: GDP-alpha-D-mannose from alpha-D-mannose 1-phosphate (GTP route)
Step 1 of 1: mannose-1-phosphate guanylyltransferase (EC 2.7.7.13). Genes: MPG1 (Cob_v010096, N4V255)
  alpha-D-mannose 1-phosphate + GTP + H(+) = GDP-alpha-D-mannose + diphosphate [RHEA:15229]

Pathway: GDP-alpha-D-mannose biosynthesis (nucleotide-sugar biosynthesis) in Colletotrichum orbiculare MAFF 240422.
